Protein homeostasis > ubiquitin-proteasome system > 26S proteasome > 19S regulatory particle > assembly > chaperone (NAS2)
Chenopodium quinoa, MapMan bin assignment (MapMan store resource 546)

Identifier: 19.2.5.2.3.1
Parent bin: Protein homeostasis > ubiquitin-proteasome system > 26S proteasome > 19S regulatory particle > assembly

Genes assigned to this bin (1):
- aur62035200-ra
